GMP biosynthesis in Rhodothermus marinus DSM 4252

Class: Purine metabolism. Proteins placed by automatic annotation (unreviewed entries).

Sub-pathway: GMP from XMP (L-Gln route)
Step 1 of 1: GMP synthase (glutamine-hydrolyzing) (EC 6.3.5.2). Genes: guaA (Rmar_0677, D0MFP8)
  XMP + L-glutamine + ATP + H2O = GMP + L-glutamate + AMP + diphosphate + 2 H(+) [RHEA:11680]
